Glutamine biosynthesis in Erythrobacter litoralis HTCC2594

Genome GCF_000013005.1 (Alphaproteobacteria); 6 of 6 orthologous groups present.

- GdhA, Glutamate dehydrogenase (COG0334; EC 1.4.1.2;EC 1.4.1.4): EL2594_RS03525 (WP_011413682.1, 451 aa), EL2594_RS03820 (WP_011413738.1, 357 aa)
- GlnA, Glutamine synthetase (COG0174; EC 6.3.1.2): EL2594_RS01645 (WP_011413300.1, 469 aa)
- GltB1, Glutamate synthase domain 1 (COG0067; EC 1.4.1.13): EL2594_RS11930 (WP_011415339.1, 1551 aa)
- GltB2, Glutamate synthase domain 2 (COG0069; EC 1.4.1.13): EL2594_RS11930 (WP_011415339.1, 1551 aa), EL2594_RS12820 (WP_011415521.1, 526 aa)
- GltB3, Glutamate synthase domain 3 (COG0070; EC 1.4.1.13): EL2594_RS11930 (WP_011415339.1, 1551 aa)
- GltD, NADPH-dependent glutamate synthase small chain (COG0493; EC 1.4.1.13): EL2594_RS07205 (WP_041685805.1, 438 aa), EL2594_RS11935 (WP_011415340.1, 478 aa)
